One subsystem of KBase model GCF_001021975.1, a genome-scale metabolic model of Chryseobacterium gallinarum: 8 reactions and 7 genes.
The model file names no subsystems; reactions are grouped by the subsystem or pathway that their identifiers have in BiGG, VMH, KEGG or MetaCyc, so a group may be only a fragment of its pathway.

reaction | equation | compartment | EC | gene rule | PMID
pyridoxine 5'-phosphate synthase | 1-deoxy-D-xylulose5-phosphate + 3-Amino-2-oxopropyl phosphate -> 2 H2O + Phosphate + H+ + Pyridoxine phosphate | cytosol | 2.6.99.2 | OK18_RS01350 | -
Pyridoxine 5-phosphate:oxygen oxidoreductase (deaminating) | O2 + Pyridoxine phosphate -> Pyridoxal phosphate + H2O2 | cytosol | 1.4.3.5 | OK18_RS17080 and OK18_RS02955 | -
D-erythrose 4-phosphate:NAD+ oxidoreductase | H2O + NAD + D-Erythrose4-phosphate -> NADH + 2 H+ + 4-Phosphoerythronate | cytosol | 1.2.1.72 | OK18_RS03825 | -
Pyridoxamine-5'-phosphate:oxygen oxidoreductase (deaminating) | H2O + O2 + Pyridoxamine phosphate -> NH3 + Pyridoxal phosphate + H2O2 | cytosol | 1.4.3.5 | OK18_RS17080 and OK18_RS02955 | -
NAD-dependent threonine 4-phosphate dehydrogenase | NAD + 4-(Phosphonooxy)-threonine <-> NADH + H+ + 2-Amino-3-oxo-4-phosphonooxybutyrate | cytosol | 1.1.1.262 | OK18_RS05535 | -
O-Phospho-4-hydroxy-L-threonine phospho-lyase (adding water) | H2O + 4-(Phosphonooxy)-threonine -> Phosphate + 4-Hydroxy-L-threonine | cytosol | 4.2.3.1 | OK18_RS03555 | -
O-Phospho-4-hydroxy-L-threonine:2-oxoglutarate aminotransferase | 2-Oxoglutarate + 4-(Phosphonooxy)-threonine <-> L-Glutamate + 2-Oxo-3-hydroxy-4-phosphobutanoate | cytosol | 2.6.1.52 | OK18_RS16600 | -
Pyridoxal 5-phosphate synthase | L-Glutamine + Glyceraldehyde3-phosphate + D-Ribulose5-phosphate -> 3 H2O + Phosphate + Pyridoxal phosphate + L-Glutamate + H+ | cytosol | - | - | -

Genes: OK18_RS01350, OK18_RS03825, OK18_RS17080, OK18_RS02955, OK18_RS05535, OK18_RS03555, OK18_RS16600

Subsystem: Vitamin B6 metabolism